EMBL GEMs Pontibacter korlensis X14 1T: Cell Envelope Biosynthesis
Organism: Pontibacter korlensis X14 1T
117 reactions and 47 genes.
The model file names no subsystems; reactions are grouped by the subsystem or pathway that their identifiers have in BiGG, VMH, KEGG or MetaCyc, so a group may be only a fragment of its pathway.

1. 3-oxoacyl-[acyl-carrier-protein] reductase (n-C4:0) (3OAR40), EC 1.1.1.100
   Acetoacetyl-ACP + H+ + Nicotinamide adenine dinucleotide phosphate - reduced <=> (3R)-3-Hydroxyacyl-[acyl-carrier protein] + Nicotinamide adenine dinucleotide phosphate  (cytosol)
   Genes: WP_046308967.1 or WP_046310231.1 or WP_046311147.1

2. 3-hydroxyacyl-[acyl-carrier-protein] dehydratase (n-C4:0) (3HAD40), EC 4.2.1.58
   (3R)-3-Hydroxyacyl-[acyl-carrier protein] => But-2-enoyl-[acyl-carrier protein] + H2O  (cytosol)

3. Enoyl-[acyl-carrier-protein] reductase (NADH) (n-C4:0) (EAR40x), EC 2.3.1.-
   But-2-enoyl-[acyl-carrier protein] + H+ + Nicotinamide adenine dinucleotide - reduced => Butyryl-ACP (n-C4:0ACP) + Nicotinamide adenine dinucleotide  (cytosol)
   Genes: WP_046308873.1 or WP_046314529.1

4. 3-oxoacyl-[acyl-carrier-protein] synthase (n-C6:0) (3OAS60), EC 2.3.1.86
   Butyryl-ACP (n-C4:0ACP) + H+ + Malonyl-[acyl-carrier protein] => 3-Oxohexanoyl-[acyl-carrier protein] + Acyl carrier protein + CO2  (cytosol)
   Genes: WP_046310639.1 or WP_046311227.1 or WP_046311710.1

5. 3-oxoacyl-[acyl-carrier-protein] reductase (n-C6:0) (3OAR60), EC 2.3.1.86
   3-Oxohexanoyl-[acyl-carrier protein] + H+ + Nicotinamide adenine dinucleotide phosphate - reduced <=> (R)-3-Hydroxyhexanoyl-[acyl-carrier protein] + Nicotinamide adenine dinucleotide phosphate  (cytosol)
   Genes: WP_046308967.1 or WP_046310231.1 or WP_046311147.1

6. 3-hydroxyacyl-[acyl-carrier-protein] dehydratase (n-C6:0) (3HAD60), EC 4.2.1.59
   (R)-3-Hydroxyhexanoyl-[acyl-carrier protein] => H2O + Trans-Hex-2-enoyl-[acyl-carrier protein]  (cytosol)

7. Enoyl-[acyl-carrier-protein] reductase (NADH) (n-C6:0) (EAR60x), EC 2.3.1.-
   H+ + Nicotinamide adenine dinucleotide - reduced + Trans-Hex-2-enoyl-[acyl-carrier protein] => Hexanoyl-ACP (n-C6:0ACP) + Nicotinamide adenine dinucleotide  (cytosol)
   Genes: WP_046308873.1 or WP_046314529.1

8. 3-oxoacyl-[acyl-carrier-protein] synthase (n-C8:0) (3OAS80), EC 2.3.1.86
   H+ + Hexanoyl-ACP (n-C6:0ACP) + Malonyl-[acyl-carrier protein] => 3-Oxooctanoyl-[acyl-carrier protein] + Acyl carrier protein + CO2  (cytosol)
   Genes: WP_046310639.1 or WP_046311227.1 or WP_046311710.1

9. 3-oxoacyl-[acyl-carrier-protein] reductase (n-C8:0) (3OAR80), EC 2.3.1.86
   3-Oxooctanoyl-[acyl-carrier protein] + H+ + Nicotinamide adenine dinucleotide phosphate - reduced <=> (R)-3-Hydroxyoctanoyl-[acyl-carrier protein] + Nicotinamide adenine dinucleotide phosphate  (cytosol)
   Genes: WP_046308967.1 or WP_046310231.1 or WP_046311147.1

10. 3-hydroxyacyl-[acyl-carrier-protein] dehydratase (n-C8:0) (3HAD80), EC 4.2.1.59
   (R)-3-Hydroxyoctanoyl-[acyl-carrier protein] => H2O + Trans-Oct-2-enoyl-[acyl-carrier protein]  (cytosol)

11. Enoyl-[acyl-carrier-protein] reductase (NADH) (n-C8:0) (EAR80x), EC 2.3.1.-
   H+ + Nicotinamide adenine dinucleotide - reduced + Trans-Oct-2-enoyl-[acyl-carrier protein] => Nicotinamide adenine dinucleotide + Octanoyl-ACP (n-C8:0ACP)  (cytosol)
   Genes: WP_046308873.1 or WP_046314529.1

12. 3-oxoacyl-[acyl-carrier-protein] synthase (n-C10:0) (3OAS100), EC 2.3.1.86
   H+ + Malonyl-[acyl-carrier protein] + Octanoyl-ACP (n-C8:0ACP) => 3-Oxodecanoyl-[acyl-carrier protein] + Acyl carrier protein + CO2  (cytosol)
   Genes: WP_046310639.1 or WP_046311227.1 or WP_046311710.1

13. 3-oxoacyl-[acyl-carrier-protein] reductase (n-C10:0) (3OAR100), EC 2.3.1.86
   3-Oxodecanoyl-[acyl-carrier protein] + H+ + Nicotinamide adenine dinucleotide phosphate - reduced <=> (R)-3-Hydroxydecanoyl-[acyl-carrier protein] + Nicotinamide adenine dinucleotide phosphate  (cytosol)
   Genes: WP_046308967.1 or WP_046310231.1 or WP_046311147.1

14. 3-hydroxyacyl-[acyl-carrier-protein] dehydratase (n-C10:0) (3HAD100), EC 4.2.1.59
   (R)-3-Hydroxydecanoyl-[acyl-carrier protein] => H2O + Trans-Dec-2-enoyl-[acyl-carrier protein]  (cytosol)

15. Enoyl-[acyl-carrier-protein] reductase (NADH) (n-C10:0) (EAR100x), EC 2.3.1.-
   H+ + Nicotinamide adenine dinucleotide - reduced + Trans-Dec-2-enoyl-[acyl-carrier protein] => Decanoyl-ACP (n-C10:0ACP) + Nicotinamide adenine dinucleotide  (cytosol)
   Genes: WP_046308873.1 or WP_046314529.1

16. 3-oxoacyl-[acyl-carrier-protein] synthase (n-C12:0) (3OAS120), EC 2.3.1.86
   Decanoyl-ACP (n-C10:0ACP) + H+ + Malonyl-[acyl-carrier protein] => 3-Oxododecanoyl-[acyl-carrier protein] + Acyl carrier protein + CO2  (cytosol)
   Genes: WP_046310639.1 or WP_046311227.1 or WP_046311710.1

17. 3-oxoacyl-[acyl-carrier-protein] reductase (n-C12:0) (3OAR120), EC 2.3.1.86
   3-Oxododecanoyl-[acyl-carrier protein] + H+ + Nicotinamide adenine dinucleotide phosphate - reduced <=> (R)-3-Hydroxydodecanoyl-[acyl-carrier protein] + Nicotinamide adenine dinucleotide phosphate  (cytosol)
   Genes: WP_046308967.1 or WP_046310231.1 or WP_046311147.1

18. 3-hydroxyacyl-[acyl-carrier-protein] dehydratase (n-C12:0) (3HAD120), EC 4.2.1.59
   (R)-3-Hydroxydodecanoyl-[acyl-carrier protein] => H2O + Trans-Dodec-2-enoyl-[acyl-carrier protein]  (cytosol)

19. Enoyl-[acyl-carrier-protein] reductase (NADH) (n-C12:0) (EAR120x), EC 2.3.1.-
   H+ + Nicotinamide adenine dinucleotide - reduced + Trans-Dodec-2-enoyl-[acyl-carrier protein] => Dodecanoyl-ACP (n-C12:0ACP) + Nicotinamide adenine dinucleotide  (cytosol)
   Genes: WP_046308873.1 or WP_046314529.1

20. 3-oxoacyl-[acyl-carrier-protein] synthase (n-C14:0) (3OAS140), EC 2.3.1.86
   Dodecanoyl-ACP (n-C12:0ACP) + H+ + Malonyl-[acyl-carrier protein] => 3-Oxotetradecanoyl-[acyl-carrier protein] + Acyl carrier protein + CO2  (cytosol)
   Genes: WP_046310639.1 or WP_046311227.1 or WP_046311710.1

21. 3-oxoacyl-[acyl-carrier-protein] reductase (n-C14:0) (3OAR140), EC 2.3.1.86
   3-Oxotetradecanoyl-[acyl-carrier protein] + H+ + Nicotinamide adenine dinucleotide phosphate - reduced <=> (R)-3-Hydroxytetradecanoyl-[acyl-carrier protein] + Nicotinamide adenine dinucleotide phosphate  (cytosol)
   Genes: WP_046308967.1 or WP_046310231.1 or WP_046311147.1

22. 3-hydroxyacyl-[acyl-carrier-protein] dehydratase (n-C14:0) (3HAD140), EC 4.2.1.59
   (R)-3-Hydroxytetradecanoyl-[acyl-carrier protein] => H2O + Trans-Tetradec-2-enoyl-[acyl-carrier protein]  (cytosol)

23. Enoyl-[acyl-carrier-protein] reductase (NADH) (n-C14:0) (EAR140x), EC 2.3.1.-
   H+ + Nicotinamide adenine dinucleotide - reduced + Trans-Tetradec-2-enoyl-[acyl-carrier protein] => Myristoyl-ACP (n-C14:0ACP) + Nicotinamide adenine dinucleotide  (cytosol)
   Genes: WP_046308873.1 or WP_046314529.1

24. 3-oxoacyl-[acyl-carrier-protein] synthase (n-C16:0) (3OAS160), EC 2.3.1.86
   H+ + Malonyl-[acyl-carrier protein] + Myristoyl-ACP (n-C14:0ACP) => 3-Oxohexadecanoyl-[acyl-carrier protein] + Acyl carrier protein + CO2  (cytosol)
   Genes: WP_046310639.1 or WP_046311227.1 or WP_046311710.1

25. 3-oxoacyl-[acyl-carrier-protein] reductase (n-C16:0) (3OAR160), EC 2.3.1.86
   3-Oxohexadecanoyl-[acyl-carrier protein] + H+ + Nicotinamide adenine dinucleotide phosphate - reduced <=> R-3-hydroxypalmitoyl-[acyl-carrier protein] + Nicotinamide adenine dinucleotide phosphate  (cytosol)
   Genes: WP_046308967.1 or WP_046310231.1 or WP_046311147.1

26. 3-hydroxyacyl-[acyl-carrier-protein] dehydratase (n-C16:0) (3HAD160), EC 4.2.1.59
   R-3-hydroxypalmitoyl-[acyl-carrier protein] => H2O + Trans-Hexadec-2-enoyl-[acyl-carrier protein]  (cytosol)

27. Enoyl-[acyl-carrier-protein] reductase (NADH) (n-C16:0) (EAR160x), EC 1.3.1.9
   H+ + Nicotinamide adenine dinucleotide - reduced + Trans-Hexadec-2-enoyl-[acyl-carrier protein] => Nicotinamide adenine dinucleotide + Palmitoyl-ACP (n-C16:0ACP)  (cytosol)
   Genes: WP_046308873.1 or WP_046314529.1

28. 3-oxoacyl-[acyl-carrier-protein] synthase (n-C18:0) (3OAS180), EC 2.3.1.41
   H+ + Malonyl-[acyl-carrier protein] + Palmitoyl-ACP (n-C16:0ACP) => 3-Oxooctadecanoyl-[acyl-carrier protein] + Acyl carrier protein + CO2  (cytosol)
   Genes: WP_046310639.1 or WP_046311227.1 or WP_046311710.1

29. 3-oxoacyl-[acyl-carrier-protein] reductase (n-C18:0) (3OAR180), EC 1.1.1.100
   3-Oxooctadecanoyl-[acyl-carrier protein] + H+ + Nicotinamide adenine dinucleotide phosphate - reduced <=> (R)-3-Hydroxyoctadecanoyl-[acyl-carrier protein] + Nicotinamide adenine dinucleotide phosphate  (cytosol)
   Genes: WP_046308967.1 or WP_046310231.1 or WP_046311147.1

30. 3-hydroxyacyl-[acyl-carrier-protein] dehydratase (n-C18:0) (3HAD180), EC 4.2.1.61
   (R)-3-Hydroxyoctadecanoyl-[acyl-carrier protein] => H2O + Trans-octadec-2-enoyl-[acyl-carrier protein]  (cytosol)

31. Enoyl-[acyl-carrier-protein] reductase (NADH) (n-C18:0) (EAR180x), EC 1.3.1.9
   H+ + Nicotinamide adenine dinucleotide - reduced + Trans-octadec-2-enoyl-[acyl-carrier protein] => Nicotinamide adenine dinucleotide + Octadecanoyl-ACP (n-C18:0ACP)  (cytosol)
   Genes: WP_046308873.1 or WP_046314529.1

32. Enoyl-[acyl-carrier-protein] reductase (NADPH) (n-C18:0) (EAR180y), EC 1.3.1.10
   H+ + Nicotinamide adenine dinucleotide phosphate - reduced + Trans-octadec-2-enoyl-[acyl-carrier protein] => Nicotinamide adenine dinucleotide phosphate + Octadecanoyl-ACP (n-C18:0ACP)  (cytosol)
   Genes: WP_046308873.1

33. Acyl-[acyl-carrier-protein] synthetase  (n-C12:0) (AACPS7), EC 6.2.1.
   Acyl carrier protein + ATP + Dodecanoate (n-C12:0) => AMP + Dodecanoyl-ACP (n-C12:0ACP) + Diphosphate  (cytosol)

34. Fatty-acyl-ACP hydrolase (FA120ACPHi), EC 3.1.2.21
   Dodecanoyl-ACP (n-C12:0ACP) + H2O => Acyl carrier protein + Dodecanoate (n-C12:0) + H+  (cytosol)
   Genes: WP_046314646.1

35. Acyl-[acyl-carrier-protein] synthetase  (n-C10:0) (AACPS8), EC 6.2.1.20
   Acyl carrier protein + ATP + Decanoate (n-C10:0) => AMP + Decanoyl-ACP (n-C10:0ACP) + Diphosphate  (cytosol)

36. Fatty-acyl-ACP hydrolase (FA100ACPHi), EC 3.1.2.21
   Decanoyl-ACP (n-C10:0ACP) + H2O => Acyl carrier protein + Decanoate (n-C10:0) + H+  (cytosol)
   Genes: WP_046314646.1

37. Acyl-[acyl-carrier-protein] synthetase  (n-C8:0) (AACPS9), EC 6.2.1.
   Acyl carrier protein + ATP + Octanoate (n-C8:0) => AMP + Octanoyl-ACP (n-C8:0ACP) + Diphosphate  (cytosol)

38. Fatty-acyl-ACP hydrolase (FA80ACPHi), EC 3.1.2.21
   H2O + Octanoyl-ACP (n-C8:0ACP) => Acyl carrier protein + H+ + Octanoate (n-C8:0)  (cytosol)
   Genes: WP_046314646.1

39. Fatty-acyl-ACP hydrolase (FA160ACPHi), EC 3.1.2.14
   H2O + Palmitoyl-ACP (n-C16:0ACP) => Acyl carrier protein + H+ + Hexadecanoate (n-C16:0)  (cytosol)
   Genes: WP_046314646.1

40. Enoyl-[acyl-carrier-protein] reductase (NADPH) (n-C16:0) (EAR160y), EC 1.3.1.10
   H+ + Nicotinamide adenine dinucleotide phosphate - reduced + Trans-Hexadec-2-enoyl-[acyl-carrier protein] => Nicotinamide adenine dinucleotide phosphate + Palmitoyl-ACP (n-C16:0ACP)  (cytosol)
   Genes: WP_046308873.1

41. Fatty-acyl-ACP hydrolase (FA140ACPHi), EC 3.1.2.14
   H2O + Myristoyl-ACP (n-C14:0ACP) => Acyl carrier protein + H+ + Tetradecanoate (n-C14:0)  (cytosol)
   Genes: WP_046314646.1

42. Enoyl-[acyl-carrier-protein] reductase (NADPH) (n-C14:0) (EAR140y), EC 2.3.1.86
   H+ + Nicotinamide adenine dinucleotide phosphate - reduced + Trans-Tetradec-2-enoyl-[acyl-carrier protein] => Myristoyl-ACP (n-C14:0ACP) + Nicotinamide adenine dinucleotide phosphate  (cytosol)
   Genes: WP_046308873.1

43. Enoyl-[acyl-carrier-protein] reductase (NADPH) (n-C12:0) (EAR120y), EC 2.3.1.86
   H+ + Nicotinamide adenine dinucleotide phosphate - reduced + Trans-Dodec-2-enoyl-[acyl-carrier protein] => Dodecanoyl-ACP (n-C12:0ACP) + Nicotinamide adenine dinucleotide phosphate  (cytosol)
   Genes: WP_046308873.1

44. Enoyl-[acyl-carrier-protein] reductase (NADPH) (n-C10:0) (EAR100y), EC 2.3.1.86
   H+ + Nicotinamide adenine dinucleotide phosphate - reduced + Trans-Dec-2-enoyl-[acyl-carrier protein] => Decanoyl-ACP (n-C10:0ACP) + Nicotinamide adenine dinucleotide phosphate  (cytosol)
   Genes: WP_046308873.1

45. Trans-2-decenoyl-ACP isomerase (T2DECAI)
   Trans-Dec-2-enoyl-[acyl-carrier protein] <=> Cis-dec-3-enoyl-[acyl-carrier protein] (n-C10:1)  (cytosol)

46. 3-oxoacyl-[acyl-carrier-protein] synthase (n-C12:1) (3OAS121), EC 2.3.1.41
   Cis-dec-3-enoyl-[acyl-carrier protein] (n-C10:1) + H+ + Malonyl-[acyl-carrier protein] => 3-oxo-cis-dodec-5-enoyl-[acyl-carrier protein] + Acyl carrier protein + CO2  (cytosol)
   Genes: WP_046310639.1 or WP_046311227.1 or WP_046311710.1

47. 3-oxoacyl-[acyl-carrier-protein] reductase (n-C12:1) (3OAR121), EC 1.1.1.100
   3-oxo-cis-dodec-5-enoyl-[acyl-carrier protein] + H+ + Nicotinamide adenine dinucleotide phosphate - reduced => (R)-3-hydroxy-cis-dodec-5-enoyl-[acyl-carrier protein] + Nicotinamide adenine dinucleotide phosphate  (cytosol)
   Genes: WP_046308967.1 or WP_046310231.1 or WP_046311147.1

48. 3-hydroxyacyl-[acyl-carrier-protein] dehydratase (n-C12:1) (3HAD121), EC 4.2.1.61
   (R)-3-hydroxy-cis-dodec-5-enoyl-[acyl-carrier protein] => H2O + Trans-3-cis-5-dodecenoyl-[acyl-carrier protein]  (cytosol)

49. Enoyl-[acyl-carrier-protein] reductase (NADH) (n-C12:1) (EAR121x), EC 1.3.1.9
   H+ + Nicotinamide adenine dinucleotide - reduced + Trans-3-cis-5-dodecenoyl-[acyl-carrier protein] => Cis-dodec-5-enoyl-[acyl-carrier protein] (n-C12:1) + Nicotinamide adenine dinucleotide  (cytosol)
   Genes: WP_046308873.1 or WP_046314529.1

50. 3-oxoacyl-[acyl-carrier-protein] synthase (n-C14:1) (3OAS141), EC 2.3.1.41
   Cis-dodec-5-enoyl-[acyl-carrier protein] (n-C12:1) + H+ + Malonyl-[acyl-carrier protein] => 3-oxo-cis-myristol-7-eoyl-[acyl-carrier protein] + Acyl carrier protein + CO2  (cytosol)
   Genes: WP_046310639.1 or WP_046311227.1 or WP_046311710.1

51. 3-oxoacyl-[acyl-carrier-protein] reductase (n-C14:1) (3OAR141), EC 1.1.1.100
   3-oxo-cis-myristol-7-eoyl-[acyl-carrier protein] + H+ + Nicotinamide adenine dinucleotide phosphate - reduced => (R)-3-hydroxy-cis-myristol-7-eoyl-[acyl-carrier protein] + Nicotinamide adenine dinucleotide phosphate  (cytosol)
   Genes: WP_046308967.1 or WP_046310231.1 or WP_046311147.1

52. 3-hydroxyacyl-[acyl-carrier-protein] dehydratase (n-C14:1) (3HAD141), EC 4.2.1.61
   (R)-3-hydroxy-cis-myristol-7-eoyl-[acyl-carrier protein] => H2O + Trans-3-cis-7-myristoleoyl-[acyl-carrier protein]  (cytosol)

53. Enoyl-[acyl-carrier-protein] reductase (NADH) (n-C14:1) (EAR141x), EC 1.3.1.9
   H+ + Nicotinamide adenine dinucleotide - reduced + Trans-3-cis-7-myristoleoyl-[acyl-carrier protein] => Nicotinamide adenine dinucleotide + Cis-tetradec-7-enoyl-[acyl-carrier protein] (n-C14:1)  (cytosol)
   Genes: WP_046308873.1 or WP_046314529.1

54. 3-oxoacyl-[acyl-carrier-protein] synthase (n-C16:1) (3OAS161), EC 2.3.1.41
   H+ + Malonyl-[acyl-carrier protein] + Cis-tetradec-7-enoyl-[acyl-carrier protein] (n-C14:1) => 3-oxo-cis-palm-9-eoyl-[acyl-carrier protein] + Acyl carrier protein + CO2  (cytosol)
   Genes: WP_046310639.1 or WP_046311227.1 or WP_046311710.1

55. 3-oxoacyl-[acyl-carrier-protein] reductase (n-C16:1) (3OAR161), EC 1.1.1.100
   3-oxo-cis-palm-9-eoyl-[acyl-carrier protein] + H+ + Nicotinamide adenine dinucleotide phosphate - reduced => (R)-3-hydroxy-cis-palm-9-eoyl-[acyl-carrier protein] + Nicotinamide adenine dinucleotide phosphate  (cytosol)
   Genes: WP_046308967.1 or WP_046310231.1 or WP_046311147.1

56. 3-hydroxyacyl-[acyl-carrier-protein] dehydratase (n-C16:1) (3HAD161), EC 4.2.1.61
   (R)-3-hydroxy-cis-palm-9-eoyl-[acyl-carrier protein] => H2O + Trans-3-cis-9-palmitoleoyl-[acyl-carrier protein]  (cytosol)

57. Enoyl-[acyl-carrier-protein] reductase (NADH) (n-C16:1) (EAR161x), EC 1.3.1.9
   H+ + Nicotinamide adenine dinucleotide - reduced + Trans-3-cis-9-palmitoleoyl-[acyl-carrier protein] => Cis-hexadec-9-enoyl-[acyl-carrier protein] (n-C16:1) + Nicotinamide adenine dinucleotide  (cytosol)
   Genes: WP_046308873.1 or WP_046314529.1

58. 3-oxoacyl-[acyl-carrier-protein] synthase (n-C18:1) (3OAS181), EC 2.3.1.179
   H+ + Cis-hexadec-9-enoyl-[acyl-carrier protein] (n-C16:1) + Malonyl-[acyl-carrier protein] => 3-oxo-cis-vacc-11-enoyl-[acyl-carrier protein] + Acyl carrier protein + CO2  (cytosol)
   Genes: WP_046310639.1 or WP_046311227.1 or WP_046311710.1

59. 3-oxoacyl-[acyl-carrier-protein] reductase (n-C18:1) (3OAR181), EC 1.1.1.100
   3-oxo-cis-vacc-11-enoyl-[acyl-carrier protein] + H+ + Nicotinamide adenine dinucleotide phosphate - reduced => (R)-3-hydroxy-cis-vacc-11-enoyl-[acyl-carrier protein] + Nicotinamide adenine dinucleotide phosphate  (cytosol)
   Genes: WP_046308967.1 or WP_046310231.1 or WP_046311147.1

60. 3-hydroxyacyl-[acyl-carrier-protein] dehydratase (n-C18:1) (3HAD181), EC 4.2.1.61
   (R)-3-hydroxy-cis-vacc-11-enoyl-[acyl-carrier protein] => H2O + Trans-3-cis-11-vacceoyl-[acyl-carrier protein]  (cytosol)

61. Enoyl-[acyl-carrier-protein] reductase (NADH) (n-C18:1) (EAR181x), EC 1.3.1.9
   H+ + Nicotinamide adenine dinucleotide - reduced + Trans-3-cis-11-vacceoyl-[acyl-carrier protein] => Nicotinamide adenine dinucleotide + Cis-octadec-11-enoyl-[acyl-carrier protein] (n-C18:1)  (cytosol)
   Genes: WP_046308873.1 or WP_046314529.1

62. Enoyl-[acyl-carrier-protein] reductase (NADPH) (n-C18:1) (EAR181y), EC 1.3.1.10
   H+ + Nicotinamide adenine dinucleotide phosphate - reduced + Trans-3-cis-11-vacceoyl-[acyl-carrier protein] => Nicotinamide adenine dinucleotide phosphate + Cis-octadec-11-enoyl-[acyl-carrier protein] (n-C18:1)  (cytosol)
   Genes: WP_046308873.1

63. Fatty-acyl-ACP hydrolase (FA161ACPHi), EC 3.1.2.14
   H2O + Cis-hexadec-9-enoyl-[acyl-carrier protein] (n-C16:1) => Acyl carrier protein + H+ + Hexadecenoate (n-C16:1)  (cytosol)
   Genes: WP_046314646.1

64. Enoyl-[acyl-carrier-protein] reductase (NADPH) (n-C16:1) (EAR161y), EC 1.3.1.10
   H+ + Nicotinamide adenine dinucleotide phosphate - reduced + Trans-3-cis-9-palmitoleoyl-[acyl-carrier protein] => Cis-hexadec-9-enoyl-[acyl-carrier protein] (n-C16:1) + Nicotinamide adenine dinucleotide phosphate  (cytosol)
   Genes: WP_046308873.1

65. Enoyl-[acyl-carrier-protein] reductase (NADPH) (n-C14:1) (EAR141y), EC 1.3.1.10
   H+ + Nicotinamide adenine dinucleotide phosphate - reduced + Trans-3-cis-7-myristoleoyl-[acyl-carrier protein] => Nicotinamide adenine dinucleotide phosphate + Cis-tetradec-7-enoyl-[acyl-carrier protein] (n-C14:1)  (cytosol)
   Genes: WP_046308873.1

66. Enoyl-[acyl-carrier-protein] reductase (NADPH) (n-C12:1) (EAR121y), EC 1.3.1.10
   H+ + Nicotinamide adenine dinucleotide phosphate - reduced + Trans-3-cis-5-dodecenoyl-[acyl-carrier protein] => Cis-dodec-5-enoyl-[acyl-carrier protein] (n-C12:1) + Nicotinamide adenine dinucleotide phosphate  (cytosol)
   Genes: WP_046308873.1

67. Enoyl-[acyl-carrier-protein] reductase (NADPH) (n-C8:0) (EAR80y), EC 2.3.1.86
   H+ + Nicotinamide adenine dinucleotide phosphate - reduced + Trans-Oct-2-enoyl-[acyl-carrier protein] => Nicotinamide adenine dinucleotide phosphate + Octanoyl-ACP (n-C8:0ACP)  (cytosol)
   Genes: WP_046308873.1

68. Enoyl-[acyl-carrier-protein] reductase (NADPH) (n-C6:0) (EAR60y), EC 2.3.1.86
   H+ + Nicotinamide adenine dinucleotide phosphate - reduced + Trans-Hex-2-enoyl-[acyl-carrier protein] => Hexanoyl-ACP (n-C6:0ACP) + Nicotinamide adenine dinucleotide phosphate  (cytosol)
   Genes: WP_046308873.1

69. Enoyl-[acyl-carrier-protein] reductase (NADPH) (n-C4:0) (EAR40y), EC 2.3.1.86
   But-2-enoyl-[acyl-carrier protein] + H+ + Nicotinamide adenine dinucleotide phosphate - reduced => Butyryl-ACP (n-C4:0ACP) + Nicotinamide adenine dinucleotide phosphate  (cytosol)
   Genes: WP_046308873.1

70. D-alanine-D-alanine ligase (reversible) (ALAALAr), EC 6.3.2.4
   2 D-Alanine + ATP <=> ADP + D-Alanyl-D-alanine + H+ + Phosphate  (cytosol)
   Genes: WP_046311539.1 or WP_084694663.1

71. UDP-N-acetylmuramoyl-L-alanyl-D-glutamyl-meso-2,6-diaminopimeloyl-D-alanyl-D-alanine synthetase (UGMDDS), EC 6.3.2.10
   D-Alanyl-D-alanine + ATP + UDP-N-acetylmuramoyl-L-alanyl-D-gamma-glutamyl-meso-2,6-diaminopimelate => ADP + H+ + Phosphate + UDP-N-acetylmuramoyl-L-alanyl-D-glutamyl-meso-2,6-diaminopimeloyl-D-alanyl-D-alanine  (cytosol)
   Genes: WP_046309478.1

72. Phospho-N-acetylmuramoyl-pentapeptide-transferase (meso-2,6-diaminopimelate) (PAPPT3), EC 2.7.8.13
   Undecaprenyl phosphate + UDP-N-acetylmuramoyl-L-alanyl-D-glutamyl-meso-2,6-diaminopimeloyl-D-alanyl-D-alanine => Undecaprenyl-diphospho-N-acetylmuramoyl-L-alanyl-D-glutamyl-meso-2,6-diaminopimeloyl-D-alanyl-D-alanine + UMP  (cytosol)
   Genes: WP_046313557.1

73. UDP-N-acetylglucosamine-N-acetylmuramyl-(pentapeptide)pyrophosphoryl-undecaprenol N-acetylglucosamine transferase (UAGPT3), EC 2.4.1.227
   UDP-N-acetyl-D-glucosamine + Undecaprenyl-diphospho-N-acetylmuramoyl-L-alanyl-D-glutamyl-meso-2,6-diaminopimeloyl-D-alanyl-D-alanine => H+ + Undecaprenyl-diphospho-N-acetylmuramoyl-(N-acetylglucosamine)-L-ala-D-glu-meso-2,6-diaminopimeloyl-D-ala-D-ala + UDP  (cytosol)
   Genes: WP_046313554.1

74. Fatty-acid-CoA ligase (decanoate transport via vectoral Co-A coupling) (FACOAL100t2pp)
   ATP [cytosol] + Coenzyme A [cytosol] + Decanoate (n-C10:0) [periplasm] + H+ [periplasm] => AMP [cytosol] + Decanoyl-CoA (n-C10:0CoA) [cytosol] + H+ [cytosol] + Diphosphate [cytosol]
   Genes: WP_046312916.1

75. Fatty-acid-CoA ligase (dodecanoate transport via vectoral Co-A coupling) (FACOAL120t2pp)
   ATP [cytosol] + Coenzyme A [cytosol] + Dodecanoate (n-C12:0) [periplasm] + H+ [periplasm] => AMP [cytosol] + Dodecanoyl-CoA (n-C12:0CoA) [cytosol] + H+ [cytosol] + Diphosphate [cytosol]
   Genes: WP_046312916.1

76. Fatty-acid-CoA ligase (tetradecanoate transport via vectoral Co-A coupling) (FACOAL140t2pp)
   ATP [cytosol] + Coenzyme A [cytosol] + H+ [periplasm] + Tetradecanoate (n-C14:0) [periplasm] => AMP [cytosol] + H+ [cytosol] + Diphosphate [cytosol] + Tetradecanoyl-CoA (n-C14:0CoA) [cytosol]
   Genes: WP_046312916.1

77. Fatty-acid-CoA thioesterase (tetradecanoate) (FACOAE140), EC 3.1.2.2
   H2O + Tetradecanoyl-CoA (n-C14:0CoA) => Coenzyme A + H+ + Tetradecanoate (n-C14:0)  (cytosol)
   Genes: WP_046312502.1

78. Fatty-acid-CoA ligase (tetradecenoate transport via vectoral Co-A coupling) (FACOAL141t2pp)
   ATP [cytosol] + Coenzyme A [cytosol] + H+ [periplasm] + Tetradecenoate (n-C14:1) [periplasm] => AMP [cytosol] + H+ [cytosol] + Diphosphate [cytosol] + Tetradecenoyl-CoA (n-C14:1CoA) [cytosol]
   Genes: WP_046312916.1

79. Fatty-acid-CoA ligase (hexadecanoate transport via vectoral Co-A coupling) (FACOAL160t2pp)
   ATP [cytosol] + Coenzyme A [cytosol] + H+ [periplasm] + Hexadecanoate (n-C16:0) [periplasm] => AMP [cytosol] + H+ [cytosol] + Palmitoyl-CoA (n-C16:0CoA) [cytosol] + Diphosphate [cytosol]
   Genes: WP_046312916.1

80. Fatty-acid-CoA thioesterase (hexadecanoate) (FACOAE160), EC 3.1.2.22
   H2O + Palmitoyl-CoA (n-C16:0CoA) => Coenzyme A + H+ + Hexadecanoate (n-C16:0)  (cytosol)
   Genes: WP_046309100.1 or WP_046312502.1

81. Fatty-acid-CoA ligase (hexadecenoate transport via vectoral Co-A coupling) (FACOAL161t2pp)
   ATP [cytosol] + Coenzyme A [cytosol] + H+ [periplasm] + Hexadecenoate (n-C16:1) [periplasm] => AMP [cytosol] + H+ [cytosol] + Hexadecenoyl-CoA (n-C16:1CoA) [cytosol] + Diphosphate [cytosol]
   Genes: WP_046312916.1

82. Fatty-acid-CoA thioesterase (hexadecenoate) (FACOAE161)
   H2O + Hexadecenoyl-CoA (n-C16:1CoA) => Coenzyme A + H+ + Hexadecenoate (n-C16:1)  (cytosol)
   Genes: WP_046312502.1

83. Fatty-acid-CoA ligase (octadecanoate transport via vectoral Co-A coupling) (FACOAL180t2pp)
   ATP [cytosol] + Coenzyme A [cytosol] + H+ [periplasm] + Octadecanoate (n-C18:0) [periplasm] => AMP [cytosol] + H+ [cytosol] + Diphosphate [cytosol] + Stearoyl-CoA (n-C18:0CoA) [cytosol]
   Genes: WP_046312916.1

84. Fatty-acid-CoA ligase (octadecenoate transport via vectoral Co-A coupling) (FACOAL181t2pp)
   ATP [cytosol] + Coenzyme A [cytosol] + H+ [periplasm] + Octadecenoate (n-C18:1) [periplasm] => AMP [cytosol] + H+ [cytosol] + Octadecenoyl-CoA (n-C18:1CoA) [cytosol] + Diphosphate [cytosol]
   Genes: WP_046312916.1

85. Fatty-acid-CoA ligase (hexanoate transport via vectoral Co-A coupling) (FACOAL60t2pp)
   ATP [cytosol] + Coenzyme A [cytosol] + H+ [periplasm] + Hexanoate (n-C6:0) [periplasm] => AMP [cytosol] + H+ [cytosol] + Hexanoyl-CoA (n-C6:0CoA) [cytosol] + Diphosphate [cytosol]
   Genes: WP_046312916.1

86. Fatty-acid-CoA ligase (octanoate transport via vectoral Co-A coupling) (FACOAL80t2pp)
   ATP [cytosol] + Coenzyme A [cytosol] + H+ [periplasm] + Octanoate (n-C8:0) [periplasm] => AMP [cytosol] + H+ [cytosol] + Octanoyl-CoA (n-C8:0CoA) [cytosol] + Diphosphate [cytosol]
   Genes: WP_046312916.1

87. Glucosamine-1-phosphate N-acetyltransferase (G1PACT), EC 2.3.1.157
   Acetyl-CoA + D-Glucosamine 1-phosphate => N-Acetyl-D-glucosamine 1-phosphate + Coenzyme A + H+  (cytosol)
   Genes: WP_046309618.1 or WP_046311387.1

88. UDP-N-acetylglucosamine diphosphorylase (UAGDP), EC 2.7.7.23
   N-Acetyl-D-glucosamine 1-phosphate + H+ + UTP => Diphosphate + UDP-N-acetyl-D-glucosamine  (cytosol)
   Genes: WP_046309618.1 or WP_046311387.1

89. UDP-N-acetylglucosamine 1-carboxyvinyltransferase (UAGCVT), EC 2.5.1.7
   Phosphoenolpyruvate + UDP-N-acetyl-D-glucosamine => Phosphate + UDP-N-acetyl-3-O-(1-carboxyvinyl)-D-glucosamine  (cytosol)
   Genes: WP_046312352.1

90. UDP-N-acetylenolpyruvoylglucosamine reductase (UAPGR), EC 1.3.1.98
   H+ + Nicotinamide adenine dinucleotide phosphate - reduced + UDP-N-acetyl-3-O-(1-carboxyvinyl)-D-glucosamine => Nicotinamide adenine dinucleotide phosphate + UDP-N-acetylmuramate  (cytosol)
   Genes: WP_046312894.1

91. UDP-N-acetylmuramoyl-L-alanine synthetase (UAMAS), EC 6.3.2.8
   L-Alanine + ATP + UDP-N-acetylmuramate => ADP + H+ + Phosphate + UDP-N-acetylmuramoyl-L-alanine  (cytosol)
   Genes: WP_046313553.1

92. UDP-N-acetylmuramoyl-L-alanyl-D-glutamate synthetase (UAMAGS), EC 6.3.2.9
   ATP + D-Glutamate + UDP-N-acetylmuramoyl-L-alanine => ADP + H+ + Phosphate + UDP-N-acetylmuramoyl-L-alanyl-D-glutamate  (cytosol)
   Genes: WP_046313556.1

93. UDP-N-acetylmuramoyl-L-alanyl-D-glutamyl-meso-2,6-diaminopimelate synthetase (UAAGDS), EC 6.3.2.13
   Meso-2,6-Diaminoheptanedioate + ATP + UDP-N-acetylmuramoyl-L-alanyl-D-glutamate => ADP + H+ + Phosphate + UDP-N-acetylmuramoyl-L-alanyl-D-gamma-glutamyl-meso-2,6-diaminopimelate  (cytosol)
   Genes: WP_046313558.1

94. Alpha-D-glucose cytidylyltransferase (G1PCTYT), EC 2.7.7.33
   CTP + D-Glucose 1-phosphate + H+ <=> Diphosphate + CDP-glucose  (cytosol)
   Genes: WP_046311379.1

95. CDP glucose 4 6 dehydratase (CDPGLC46DH), EC 4.2.1.45
   CDP-glucose => H2O + CDP-4-dehydro-6-deoxy-D-glucose  (cytosol)

96. CDP 4 dehydro 6 deoxyglucose reductase (CDP4D6DGLCRx)
   H+ + Nicotinamide adenine dinucleotide - reduced + CDP-4-dehydro-6-deoxy-D-glucose => H2O + Nicotinamide adenine dinucleotide + CDP-4-dehydro-3-6-dideoxy-D-glucose  (cytosol)

97. CDP abequose synthase (CDPABEQS)
   H+ + Nicotinamide adenine dinucleotide - reduced + CDP-4-dehydro-3-6-dideoxy-D-glucose => Nicotinamide adenine dinucleotide + CDP-abequose  (cytosol)

98. Abequosyl transferase (UDCPAT)
   CDP-abequose + Undecaprenyl diphosphate galactose-rhamnose-mannose => CDP + H+ + Undecaprenyl diphosphate galactose-rhamnose-mannose-abequose  (cytosol)

99. O-antigen Acetyl-Transferase (OACT)
   Acetyl-CoA + Undecaprenyl diphosphate galactose-rhamnose-mannose-abequose => Coenzyme A + Undecaprenyl diphosphate galactose-rhamnose-mannose-abequose-acetyl  (cytosol)

100. Glucose-1-phosphate thymidylyltransferase (G1PTT), EC 2.7.7.24
   DTTP + D-Glucose 1-phosphate + H+ => DTDPglucose + Diphosphate  (cytosol)
   Genes: WP_046308662.1 or WP_046309933.1 or WP_046311379.1

101. DTDPglucose 4,6-dehydratase (TDPGDH), EC 4.2.1.46
   DTDPglucose => DTDP-4-dehydro-6-deoxy-D-glucose + H2O  (cytosol)
   Genes: WP_046308574.1 or WP_046308663.1 or WP_046309931.1 or WP_046311381.1 or WP_046313862.1

102. DTDP-4-dehydrorhamnose 3,5-epimerase (TDPDRE), EC 5.1.3.13
   DTDP-4-dehydro-6-deoxy-D-glucose => DTDP-4-dehydro-6-deoxy-L-mannose  (cytosol)
   Genes: WP_046309480.1 or WP_046311383.1

103. DTDP-4-dehydrorhamnose reductase (TDPDRR), EC 1.1.1.133
   DTDP-4-dehydro-6-deoxy-L-mannose + H+ + Nicotinamide adenine dinucleotide phosphate - reduced => DTDP-L-rhamnose + Nicotinamide adenine dinucleotide phosphate  (cytosol)
   Genes: WP_046310266.1

104. Rhamnosyl transferase (UDCPRT)
   DTDP-L-rhamnose + Undecaprenyl diphosphate galactose => DTDP + H+ + Undecaprenyl diphosphate galactose-rhamnose  (cytosol)

105. Mannosyl transferase (UDCPMT)
   GDP-D-mannose + Undecaprenyl diphosphate galactose-rhamnose => GDP + H+ + Undecaprenyl diphosphate galactose-rhamnose-mannose  (cytosol)

106. UTP-glucose-1-phosphate uridylyltransferase (irreversible) (GALUi), EC 2.7.7.9
   D-Glucose 1-phosphate + H+ + UTP => Diphosphate + UDPglucose  (cytosol)
   Genes: WP_046309618.1

107. UDPglucose 6-dehydrogenase (UDPGD), EC 1.1.1.22
   H2O + 2 Nicotinamide adenine dinucleotide + UDPglucose => 3 H+ + 2 Nicotinamide adenine dinucleotide - reduced + UDP-D-glucuronate  (cytosol)
   Genes: WP_046308642.1 or WP_046312198.1

108. Glutamine-fructose-6-phosphate transaminase (GF6PTA), EC 2.6.1.16
   D-Fructose 6-phosphate + L-Glutamine => D-Glucosamine 6-phosphate + L-Glutamate  (cytosol)
   Genes: WP_046309864.1

109. Phosphoglucosamine mutase (PGAMT), EC 5.4.2.10
   D-Glucosamine 1-phosphate <=> D-Glucosamine 6-phosphate  (cytosol)

110. Glutamate racemase (GLUR), EC 5.1.1.3
   D-Glutamate <=> L-Glutamate  (cytosol)
   Genes: WP_084694769.1

111. Myo-inositol 1-phosphatase (MI1PP), EC 3.1.3.25
   H2O + 1D-myo-Inositol 1-phosphate => Myo-Inositol + Phosphate  (cytosol)
   Genes: WP_046309737.1

112. Undecaprenyl-diphosphatase (UDCPDP)
   H2O + Undecaprenyl diphosphate => H+ + Phosphate + Undecaprenyl phosphate  (cytosol)
   Genes: WP_046312333.1

113. Undecaprenol-phosphate galactosephosphotransferase (UDCPGT)
   2 H+ + Undecaprenyl phosphate + UDPgalactose => UMP + Undecaprenyl diphosphate galactose  (cytosol)

114. Undecaprenyl phosphate 4-amino-4-deoxy L-arabinose synthase (UPLA4NT)
   Undecaprenyl phosphate + Uridine 5''-diphospho-{beta}-4-deoxy-4-amino-L-arabinose => Undecaprenyl phosphate-4-amino-4-deoxy-L-arabinose + UDP  (cytosol)
   Genes: WP_046310809.1

115. Undecaprenyl-diphosphatase (periplasm) (UDCPDPex)
   H2O + Undecaprenyl diphosphate => H+ + Phosphate + Undecaprenyl phosphate  (extracellular space)
   Genes: WP_046312333.1

116. GDP-mannose phyrophosphatase (GDPMNP), EC 3.6.1.21
   GDP-D-mannose + H2O => GMP + 2 H+ + D-Mannose 1-phosphate  (cytosol)
   Genes: WP_046311341.1 or WP_046313226.1

117. Mannose-1-phosphate guanylyltransferase (GDP) (MAN1PT2), EC 2.7.7.22
   GDP + H+ + D-Mannose 1-phosphate => GDP-D-mannose + Phosphate  (cytosol)
   Genes: WP_046308641.1 or WP_046310296.1 or WP_046313730.1